Lipopolysaccharide biosynthesis - Phormidium sp. PBR-2020
KEGG pathway phor00540
Organism: Phormidium sp. PBR-2020 (Prokaryotes > Bacteria > Cyanobacteriota > Phormidium)
Projected from a reference pathway through KEGG orthologs, so not all of it need apply to this organism.
Class: Metabolism > Glycan biosynthesis and metabolism

## Reactions
UDP-N-acetyl-alpha-D-glucosamine => UDP-3-O-(3-hydroxytetradecanoyl)-N-acetylglucosamine. (3R)-3-Hydroxytetradecanoyl-[acyl-carrier protein] + UDP-N-acetyl-alpha-D-glucosamine <=> Acyl-carrier protein + UDP-3-O-(3-hydroxytetradecanoyl)-N-acetylglucosamine (R04567, EC 2.3.1.129). Catalysed by UDP-N-acetylglucosamine acyltransferase: lpxA (JWS08_19095).
UDP-3-O-(3-hydroxytetradecanoyl)-N-acetylglucosamine => UDP-3-O-(3-hydroxytetradecanoyl)-D-glucosamine. UDP-3-O-(3-hydroxytetradecanoyl)-N-acetylglucosamine + H2O <=> UDP-3-O-(3-hydroxytetradecanoyl)-D-glucosamine + Acetate (R04587, EC 3.5.1.108). Catalysed by UDP-3-O-[3-hydroxymyristoyl] N-acetylglucosamine deacetylase: JWS08_19105.
UDP-3-O-(3-hydroxytetradecanoyl)-D-glucosamine => UDP-2,3-bis(3-hydroxytetradecanoyl)glucosamine. UDP-3-O-(3-hydroxytetradecanoyl)-D-glucosamine + (3R)-3-Hydroxytetradecanoyl-[acyl-carrier protein] <=> UDP-2,3-bis(3-hydroxytetradecanoyl)glucosamine + Acyl-carrier protein (R04550, EC 2.3.1.191). Catalysed by UDP-3-O-[3-hydroxymyristoyl] glucosamine N-acyltransferase: lpxD (JWS08_03115).
UDP-2,3-bis(3-hydroxytetradecanoyl)glucosamine + Lipid X => Lipid A disaccharide. UDP-2,3-bis(3-hydroxytetradecanoyl)glucosamine + Lipid X <=> UDP + Lipid A disaccharide (R04606, EC 2.4.1.182). Catalysed by lipid-A-disaccharide synthase: lpxB (JWS08_19090).
